Gut microbiome atlas model msp_1375: genome-scale metabolic model of unclassified Dialister (metagenomic species pangenome msp_1375)
An automatically built model of a metagenomic species pangenome from the Human Gut Microbiome Atlas. It has no gene rules.

The model has 1243 reactions, 1290 metabolites and 0 genes. Metabolites by compartment: cytosol 1162, boundary 127, extracellularC 1.
The model file names no subsystems; reactions are grouped by the subsystem or pathway that their identifiers have in BiGG, VMH, KEGG or MetaCyc, so a group may be only a fragment of its pathway.

Subsystems (reactions, genes):
- Reactions with no subsystem: 299, 0
- Transport: 138, 0
- Exchange and demand reactions: 119, 0
- Purine metabolism: 55, 0
- Porphyrin and chlorophyll metabolism: 43, 0
- Pyrimidine metabolism: 39, 0
- Fatty acid biosynthesis: 33, 0
- Cysteine and methionine metabolism: 28, 0
- Arginine and proline metabolism: 19, 0
- Phenylalanine, tyrosine and tryptophan biosynthesis: 18, 0
- Aminoacyl-tRNA biosynthesis: 17, 0
- One carbon pool by folate: 16, 0
- Terpenoid backbone biosynthesis: 15, 0
- Pentose phosphate pathway: 14, 0
- Glycine, serine and threonine metabolism: 13, 0
- Alanine, aspartate and glutamate metabolism: 13, 0
- Glycolysis / Gluconeogenesis: 12, 0
- Amino sugar and nucleotide sugar metabolism: 12, 0
- Folate biosynthesis: 12, 0
- Lysine biosynthesis: 12, 0
- Lipopolysaccharide biosynthesis: 12, 0
- Fatty Acid Degradation: 11, 0
- Riboflavin metabolism: 10, 0
- Glycerolipid metabolism: 10, 0
- Histidine metabolism: 10, 0
- Pantothenate and CoA biosynthesis: 9, 0
- Nicotinate and nicotinamide metabolism: 9, 0
- Butanoate metabolism: 9, 0
- Valine, leucine and isoleucine biosynthesis: 8, 0
- Tyrosine metabolism: 8, 0
- Steroid hormone biosynthesis: 8, 0
- Peptidoglycan biosynthesis: 8, 0
- Chloroalkane and chloroalkene degradation: 8, 0
- Drug metabolism - other enzymes: 8, 0
- Pyruvate metabolism: 7, 0
- Citrate cycle (TCA cycle): 7, 0
- Thiamine metabolism: 7, 0
- Valine, leucine and isoleucine degradation: 6, 0
- Tryptophan metabolism: 6, 0
- Ubiquinone and other terpenoid-quinone biosynthesis: 5, 0
- Cyanoamino acid metabolism: 5, 0
- Selenocompound metabolism: 5, 0
- Nitrogen metabolism: 4, 0
- Vitamin B6 metabolism: 4, 0
- Phenylalanine metabolism: 4, 0
- Taurine and hypotaurine metabolism: 4, 0
- Glutathione metabolism: 4, 0
- Sulfur metabolism: 4, 0
- Glycerophospholipid metabolism: 4, 0
- Propanoate metabolism: 4, 0
- Biotin metabolism: 4, 0
- Glyoxylate and dicarboxylate metabolism: 4, 0
- Primary bile acid biosynthesis: 4, 0
- Chlorocyclohexane and chlorobenzene degradation: 4, 0
- Carbon fixation in photosynthetic organisms: 3, 0
- D-Glutamine and D-glutamate metabolism: 3, 0
- D-Alanine metabolism: 3, 0
- Starch and sucrose metabolism: 3, 0
- Fructose and mannose metabolism: 3, 0
- Benzoate degradation: 3, 0
- Lysine degradation: 3, 0
- D-Arginine and D-ornithine metabolism: 3, 0
- alpha-Linolenic acid metabolism: 3, 0
- Nitrotoluene degradation: 3, 0
- Pentose and glucuronate interconversions: 2, 0
- Galactose metabolism: 2, 0
- Synthesis and degradation of ketone bodies: 2, 0
- Methane metabolism: 2, 0
- beta-Alanine metabolism: 2, 0
- Inositol phosphate metabolism: 2, 0
- Streptomycin biosynthesis: 2, 0
- L-idonate degradation: 2, 0
- Phosphonate and phosphinate metabolism: 2, 0
- Ascorbate and aldarate metabolism: 2, 0
- Aminobenzoate degradation: 2, 0
- Styrene degradation: 2, 0
- Butirosin and neomycin biosynthesis: 2, 0
- Naphthalene degradation: 2, 0
- adenosylcobalamin biosynthesis II (aerobic): 2, 0
- superoxide radicals degradation: 1, 0
- superpathway of chorismate metabolism: 1, 0
- S-methyl-5-thio-alpha-D-ribose 1-phosphate degradation II: 1, 0
- guaiacol biosynthesis: 1, 0
- Fatty acid elongation: 1, 0
- superpathway of (Kdo)2-lipid A biosynthesis: 1, 0
- L-lysine biosynthesis I: 1, 0
- C5-Branched dibasic acid metabolism: 1, 0
- methylglyoxal degradation VI: 1, 0
- arachidonate metabolites biosynthesis: 1, 0
- Caprolactam degradation: 1, 0
- Ethylbenzene degradation: 1, 0
- poly(ribitol phosphate) wall teichoic acid biosynthesis I (B. subtilis): 1, 0
- Xylene degradation: 1, 0
- Limonene and pinene degradation: 1, 0
- Phenylpropanoid biosynthesis: 1, 0
- Biosynthesis of ansamycins: 1, 0
- Metabolism of xenobiotics by cytochrome P450: 1, 0
- N-Glycan biosynthesis: 1, 0
- S-adenosyl-L-methionine cycle I: 1, 0
- Ether lipid metabolism: 1, 0
- UREA CYCLE: 1, 0
- Biosynthesis of unsaturated fatty acids: 1, 0
- Lipoic acid metabolism: 1, 0
- enterobacterial common antigen biosynthesis: 1, 0
- superpathway of fatty acid biosynthesis II (plant): 1, 0
- spermine and spermidine degradation I: 1, 0
- superpathway of phospholipid biosynthesis I (bacteria): 1, 0
- Arachidonic acid metabolism: 1, 0
- sulfide oxidation III (persulfide dioxygenase): 1, 0
- ATP biosynthesis: 1, 0
- L-leucine degradation I: 1, 0

Biomass reaction Biomass_Bacteria: 54.613 H2O + 59.98 ATP + 0.001787 NAD + 4.5e-05 NADH + 0.000335 NADPH + 0.000112 NADP + 0.000168 CoA + 0.01128 NH3 + 0.000223 FAD + 0.000223 Pyridoxal phosphate + 0.000223 S-Adenosyl-L-methionine + 0.000279 Acetyl-CoA + 0.2557 L-Glutamate + 0.000223 Heme + 0.003008 Mn2+ + 0.5953 Glycine + 0.003008 Zn2+ + 0.4991 L-Alanine + 0.2091 GTP + 0.3334 L-Lysine + 0.2342 L-Aspartate + 0.000223 GSH + 0.00376 Sulfate + 0.2874 L-Arginine + 0.1298 CTP + 0.2557 L-Glutamine + 0.2097 L-Serine + 0.000223 TPP + 0.003008 Cu2+ + 0.1493 L-Methionine + 0.1401 UTP + 0.004512 Ca2+ + 0.05523 L-Tryptophan + 0.18 L-Phenylalanine + 0.134 L-Tyrosine + 3.1e-05 Malonyl-CoA + 9.8e-05 Succinyl-CoA + 0.08899 L-Cysteine + 0.000223 Tetrahydrofolate + 0.004512 Cl- + 0.4378 L-Leucine + 0.02481 dATP + 0.03327 Putrescine + 0.0921 L-Histidine + 0.000223 5-10-Methylenetetrahydrofolate + 0.2148 L-Proline + 0.2342 L-Asparagine + 0.003008 Co2+ + 0.4119 L-Valine + 0.2465 L-Threonine + 0.000223 10-Formyltetrahydrofolate + 0.000223 Chorismate + 0.000223 Riboflavin + 0.02561 dGTP + 0.007519 Mg + 0.006744 Spermidine + 0.2823 L-Isoleucine + 0.000223 5-Methyltetrahydrofolate + 0.02561 dCTP + 0.02481 TTP + 0.000223 Siroheme + 5.5e-05 Bactoprenyl diphosphate + 0.006767 Fe2+ + 0.006767 fe3 + 0.001345 two linked disacharide tripeptide murein units (uncrosslinked, middle of chain) + 0.000605 two disacharide linked murein units, tripeptide crosslinked tetrapeptide (A2pm->D-ala) (middle of chain) + 0.005381 two linked disacharide tetrapeptide murein units (uncrosslinked, middle of chain) + 0.005448 two disacharide linked murein units, tetrapeptide corsslinked tetrapeptide (A2pm->D-ala) (middle of chain) + 0.000673 three disacharide linked murein units (tetrapeptide crosslinked tetrapeptide (A2pm->D-ala) & tetrapeptide corsslinked tetrapeptide (A2pm->D-ala)) (middle of chain) => 59.81 ADP + 58.8062 Phosphate + 0.7498 PPi + 59.81 H+ + Biomass